A KEGG organism pathway
Organism: Ornithinimicrobium ciconiae (Prokaryotes > Bacteria > Actinomycetota > Ornithinimicrobium)
Genes are placed on KEGG's reference pathway by orthology. The organism may not use every step.

Genes
  FNH13_01545: peptidylprolyl isomerase [K03767; EC 5.2.1.8]

The pathway described above: Viral life cycle - HIV-1 - Ornithinimicrobium ciconiae
KEGG pathway orz03250
Class: Genetic Information Processing > Information processing in viruses
